L-proline biosynthesis in Paludisphaera borealis

Class: Amino-acid biosynthesis. Proteins placed by automatic annotation (unreviewed entries).

Sub-pathway: L-glutamate 5-semialdehyde from L-glutamate
Step 1 of 2: glutamate 5-kinase (EC 2.7.2.11). Genes: proB (BSF38_01218, A0A1U7CLE7)
  L-glutamate + ATP = L-glutamyl 5-phosphate + ADP [RHEA:14877]
Step 2 of 2: glutamate-5-semialdehyde dehydrogenase (EC 1.2.1.41). Genes: proA (BSF38_01511, A0A1U7CMB0)
  L-glutamate 5-semialdehyde + phosphate + NADP(+) = L-glutamyl 5-phosphate + NADPH + H(+) [RHEA:19541]

Sub-pathway: L-proline from L-glutamate 5-semialdehyde
Step 1 of 1: pyrroline-5-carboxylate reductase (EC 1.5.1.2). Genes: proC (BSF38_04335, A0A1U7CV23)
  L-proline + NADP(+) = (S)-1-pyrroline-5-carboxylate + NADPH + 2 H(+) [RHEA:14109]
  L-proline + NAD(+) = (S)-1-pyrroline-5-carboxylate + NADH + 2 H(+) [RHEA:14105]
